A KEGG organism pathway
Organism: Dietzia timorensis (Prokaryotes > Bacteria > Actinomycetota > Dietzia)
The steps and any description are KEGG's general ones. This genome's genes are matched to them by orthology.

Reaction sequence 1 (genes listed for only part of it)
(1) Chorismate <=> Isochorismate (R01717, EC 5.4.4.2). Catalysed by isochorismate synthase: BJL86_1934.
(2) Isochorismate => 2-Succinyl-5-enolpyruvyl-6-hydroxy-3-cyclohexene-1-carboxylate. Isochorismate + 2-Oxoglutarate <=> 2-Succinyl-5-enolpyruvyl-6-hydroxy-3-cyclohexene-1-carboxylate + CO2 (R08165, EC 2.2.1.9). Catalysed by 2-succinyl-5-enolpyruvyl-6-hydroxy-3-cyclohexene-1-carboxylate synthase: BJL86_2536.
(3) 2-Succinyl-5-enolpyruvyl-6-hydroxy-3-cyclohexene-1-carboxylate => (1R,6R)-6-Hydroxy-2-succinylcyclohexa-2,4-diene-1-carboxylate. Reaction R08166. No gene is listed for this step.
(4) (1R,6R)-6-Hydroxy-2-succinylcyclohexa-2,4-diene-1-carboxylate => 2-Succinylbenzoate. 2-Succinylbenzoate + H2O <=> (1R,6R)-6-Hydroxy-2-succinylcyclohexa-2,4-diene-1-carboxylate (R04031, EC 4.2.1.113). Catalysed by o-succinylbenzoate synthase: BJL86_2543.
(5) 2-Succinylbenzoate => 2-Succinylbenzoyl-CoA. ATP + 2-Succinylbenzoate + CoA <=> AMP + Diphosphate + 2-Succinylbenzoyl-CoA (R04030, EC 6.2.1.26). Catalysed by o-succinylbenzoate---CoA ligase: BJL86_2546.
(6) 2-Succinylbenzoyl-CoA <=> 1,4-Dihydroxy-2-naphthoyl-CoA. 2-Succinylbenzoyl-CoA <=> 1,4-Dihydroxy-2-naphthoyl-CoA + H2O (R07263, EC 4.1.3.36). Catalysed by naphthoate synthase: BJL86_2544.
(7) 1,4-Dihydroxy-2-naphthoyl-CoA => 1,4-Dihydroxy-2-naphthoate. 1,4-Dihydroxy-2-naphthoyl-CoA + H2O <=> 1,4-Dihydroxy-2-naphthoate + CoA (R07262, EC 3.1.2.28). Catalysed by 1,4-dihydroxy-2-naphthoyl-CoA hydrolase: BJL86_1247, BJL86_1574.
(8) 1,4-Dihydroxy-2-naphthoate + all-trans-Polyprenyl diphosphate => Demethylmenaquinol. all-trans-Polyprenyl diphosphate + 1,4-Dihydroxy-2-naphthoate <=> Demethylmenaquinol + Diphosphate + CO2 (R10757, EC 2.5.1.74). Catalysed by 1,4-dihydroxy-2-naphthoate polyprenyltransferase: BJL86_2547.
(9) Demethylmenaquinol => Menaquinol. Demethylmenaquinol + S-Adenosyl-L-methionine <=> Menaquinol + S-Adenosyl-L-homocysteine (R09736, EC 2.1.1.163). Catalysed by demethylmenaquinone methyltransferase / 2-methoxy-6-polyprenyl-1,4-benzoquinol methylase: BJL86_2532.

Further reactions
* 2-Methoxy-6-all-trans-polyprenyl-1,4-benzoquinol => 5-Methoxy-2-methyl-3-(all-trans-polyprenyl)benzene-1,4-diol. S-Adenosyl-L-methionine + 2-Methoxy-6-all-trans-polyprenyl-1,4-benzoquinol <=> S-Adenosyl-L-homocysteine + 5-Methoxy-2-methyl-3-(all-trans-polyprenyl)benzene-1,4-diol (R09737, EC 2.1.1.201). Catalysed by demethylmenaquinone methyltransferase / 2-methoxy-6-polyprenyl-1,4-benzoquinol methylase: BJL86_2532.
* Phylloquinone => Phylloquinol. Phylloquinone + NADH + H+ <=> Phylloquinol + NAD+ (R03816, EC 1.6.5.2). Catalysed by NAD(P)H dehydrogenase (quinone): BJL86_2632; NAD(P)H dehydrogenase (quinone): BJL86_2090.
* Menaquinone => Menaquinol. Menaquinone + H+ + NADH <=> Menaquinol + NAD+ (R02964, EC 1.6.5.2). Catalysed by NAD(P)H dehydrogenase (quinone): BJL86_2632; NAD(P)H dehydrogenase (quinone): BJL86_2090.
* 2-Polyprenyl-6-methoxy-1,4-benzoquinone + S-Adenosyl-L-methionine <=> 2-Polyprenyl-3-methyl-6-methoxy-1,4-benzoquinone + S-Adenosyl-L-homocysteine (R08774). Catalysed by demethylmenaquinone methyltransferase / 2-methoxy-6-polyprenyl-1,4-benzoquinol methylase: BJL86_2532.

Name of this pathway: Ubiquinone and other terpenoid-quinone biosynthesis - Dietzia timorensis
KEGG pathway dtm00130
Class: Metabolism > Metabolism of cofactors and vitamins

Ubiquinone (UQ), also called coenzyme Q, and plastoquinone (PQ) are electron carriers in oxidative phosphorylation and photosynthesis, respectively. The quinoid nucleus of ubiquinone is derived from the shikimate pathway; 4-hydroxybenzoate is directly formed from chorismate in bacteria, while it can be formed from either chorismate or tyrosine in yeast. The following biosynthesis of terpenoid moiety involves reactions of prenylation, decarboxylation, and three hydroxylations alternating with three methylations. The order of these reactions are somewhat different between bacteria and yeast. Phylloquinone (vitamin K1), menaquinone (vitamin K2), and tocopherol (vitamin E) are fat-soluble vitamins. Phylloquinone is a compound present in all photosynthetic plants serving as a cofactor for photosystem I-mediated electron transport. Menaquinone is an obligatory component of the electron-transfer pathway in bacteria.
